A KEGG organism pathway
Organism: Scophthalmus maximus (turbot) (Eukaryotes > Animals > Fishes > other Teleostei)
Genes are placed on KEGG's reference pathway by orthology. The organism may not use every step.

## Interactions and regulation (reference wiring, genes placed by orthology)
  Ultra-long-chain omega-hydroxy fatty acid binds 118296057 [KRT2] group (118296057 [KRT2], 118305398 [KRT2], si:dkey-222f2.1, 118309653 [KRT2], 118309973 [KRT2], 118316250 [KRT2], 118316271 [KRT2], 118316273 [KRT2], 118316376 [KRT2]).

## Genes
  sptlc3 (118283810): serine palmitoyltransferase 3 isoform X1 [K00654; EC 2.3.1.50]
  118285985: serine palmitoyltransferase 2-like isoform X1 [K00654; EC 2.3.1.50]
  sptlc2b (118290643): serine palmitoyltransferase 2b [K00654; EC 2.3.1.50]
  sptlc1 (118300677): serine palmitoyltransferase 1 [K00654; EC 2.3.1.50]
  ugcg (118284534): ceramide glucosyltransferase isoform X1 [K00720; EC 2.4.1.80]
  gba1 (118299195): lysosomal acid glucosylceramidase [K01201; EC 3.2.1.45]
  furina (118301918): furin (paired basic amino acid cleaving enzyme) a [K01349; EC 3.4.21.75]
  furinb (118315807): furin (paired basic amino acid cleaving enzyme) b isoform X4 [K01349; EC 3.4.21.75]
  capn1a (118283771): calpain 1, (mu/I) large subunit a [K01367; EC 3.4.22.52]
  capn1 (118284011): calpain-1 catalytic subunit [K01367; EC 3.4.22.52]
  118285906: calpain-2 catalytic subunit isoform X1 [K01367; EC 3.4.22.52]
  118300443: calpain-9 [K01367; EC 3.4.22.52]
  118312230: calpain-1 catalytic subunit isoform X1 [K01367; EC 3.4.22.52]
  blmh (118298972): bleomycin hydrolase [K01372; EC 3.4.22.40]
  padi2 (118308831): protein-arginine deiminase type-2 isoform X1 [K01481; EC 3.5.3.15]
  hal (118315642): histidine ammonia-lyase [K01745; EC 4.3.1.3]
  ppp2r1bb (118299655): serine/threonine-protein phosphatase 2A 65 kDa regulatory subunit A beta isoform [K03456]
  ppp2r2d (118283748): serine/threonine-protein phosphatase 2A regulatory subunit B [K04354]
  ppp2r2ab (118284892): serine/threonine-protein phosphatase 2A regulatory subunit B [K04354]
  ppp2r2ca (118312880): serine/threonine-protein phosphatase 2A regulatory subunit B [K04354]
  ppp2r2aa (118313522): serine/threonine-protein phosphatase 2A regulatory subunit B [K04354]
  118319337: serine/threonine-protein phosphatase 2A regulatory subunit B [K04354]
  118319624: serine/threonine-protein phosphatase 2A regulatory subunit B [K04354]
  ppp2cab (118301163): serine/threonine-protein phosphatase 2A catalytic subunit alpha isoform [K04382; EC 3.1.3.16]
  118313857: serine/threonine-protein phosphatase 2A catalytic subunit beta isoform [K04382; EC 3.1.3.16]
  118319860: serine/threonine-protein phosphatase 2A catalytic subunit alpha isoform-like [K04382; EC 3.1.3.16]
  kdsr (118310899): 3-ketodihydrosphingosine reductase [K04708; EC 1.1.1.102]
  tgm1l1 (118310579): protein-glutamine gamma-glutamyltransferase K [K05619; EC 2.3.2.13]
  118318290: protein-glutamine gamma-glutamyltransferase K-like [K05619; EC 2.3.2.13]
  tgm8 (118309582): protein-glutamine gamma-glutamyltransferase E isoform X1 [K05622; EC 2.3.2.13]
  tgm5l (118309615): transglutaminase 5, like [K05622; EC 2.3.2.13]
  118317238: protein-glutamine gamma-glutamyltransferase 2-like isoform X1 [K05622; EC 2.3.2.13]
  abca12 (118282766): uncharacterized protein abca12 isoform X1 [K05646]
  tjp1a (118301950): tight junction protein 1 [K05701]
  tjp1b (118314712): tight junction protein 1 [K05701]
  118282505: claudin-14 [K06087]
  118282590: claudin-10 isoform X1 [K06087]
  cldn10l2 (118282591): claudin-10 isoform X1 [K06087]
  118282593: claudin-10-like isoform X3 [K06087]
  cldn23.1 (118284745): claudin 23a [K06087]
  cldn23l (118285743): claudin-23 [K06087]
  cldn11a (118285858): claudin-11a [K06087]
  118286414: claudin-20 [K06087]
  cldnk (118288740): claudin k [K06087]
  cldni (118288817): claudin i [K06087]
  118290002: claudin-20-like [K06087]
  118291309: claudin-11-like [K06087]
  cldn15a (118291377): claudin-15a [K06087]
  cldn35 (118292222): claudin-4 [K06087]
  cldn8.2 (118294753): claudin-8 [K06087]
  cldn8.1 (118294769): claudin-8 [K06087]
  118294785: claudin-4 [K06087]
  118298802: claudin-1 [K06087]
  118299110: claudin-9-like [K06087]
  118299221: claudin-4 [K06087]
  118299222: claudin-4-like [K06087]
  cldnj (118299224): claudin j [K06087]
  118299225: claudin-4 [K06087]
  cldne (118299226): claudin e [K06087]
  cldnf (118299228): claudin f [K06087]
  118299767: claudin-3-like [K06087]
  118300039: claudin-15 isoform X1 [K06087]
  cldn2 (118300058): claudin-2 [K06087]
  118300246: putative claudin-24 [K06087]
  cldn29 (118300583): claudin 29 [K06087]
  118300584: claudin-4 isoform X1 [K06087]
  118300585: claudin-like protein ZF-A89 [K06087]
  118300586: claudin-4-like [K06087]
  118300587: claudin-4 [K06087]
  118300737: claudin-7-B [K06087]
  cldn7a (118301055): claudin-7-A [K06087]
  cldn12 (118301121): claudin-12 [K06087]
  cldn5b (118301333): claudin-5b [K06087]
  cldn10e (118305245): claudin-10 [K06087]
  118305261: claudin-10 [K06087]
  118305277: claudin-10-like [K06087]
  cldn19 (118309861): claudin-19 isoform X1 [K06087]
  cldn10a (118310520): claudin-10a [K06087]
  cldn15la (118310856): claudin 15-like a [K06087]
  cldn18 (118310968): claudin-18 [K06087]
  cldn1 (118311502): claudin-1 [K06087]
  118313118: claudin-9-like [K06087]
  cldn26 (118313864): putative claudin-24 [K06087]
  cldn5a (118313908): claudin 5a [K06087]
  118317058: claudin-34-like isoform X1 [K06087]
  118317713: claudin-1 [K06087]
  118317794: claudin-18 isoform X1 [K06087]
  cldn34a (118318027): claudin-34 [K06087]
  118318715: putative claudin-24 [K06087]
  oclna (118301283): occludin [K06088]
  si:ch73-61d6.3 (118318049): occludin isoform X1 [K06088]
  col4a2 (118282700): collagen alpha-2(IV) chain isoform X1 [K06237]
  col4a1 (118282701): collagen alpha-1(IV) chain [K06237]
  col4a5 (118283404): collagen alpha-5(IV) chain isoform X1 [K06237]
  col4a6 (118285507): collagen alpha-6(IV) chain isoform X1 [K06237]
  col4a3 (118296750): collagen alpha-5(IV) chain [K06237]
  col4a4 (118296776): collagen alpha-4(IV) chain isoform X1 [K06237]
  118311020: collagen alpha-5(IV) chain-like [K06237]
  118311021: collagen alpha-4(IV) chain-like isoform X1 [K06237]
  118310897: laminin, alpha 3/5 [K06240]
  lama5 (118316229): laminin, alpha 3/5 [K06240]
  118309890: laminin, beta 3 [K06244]
  lamc2 (118310326): laminin, gamma 2 [K06246]
  itga6a (118283039): integrin alpha-6 isoform X1 [K06485]
  itga6b (118311752): integrin alpha-6b isoform X1 [K06485]
  118319755: integrin alpha-6 [K06485]
  itgb4 (118287424): integrin beta-4 isoform X1 [K06525]
  si:ch211-243g18.2 (118285452): keratin, type I cytoskeletal 18 [K07604]
  118289132: keratin, type I cytoskeletal 13 isoform X1 [K07604]
  118289135: keratin, type I cytoskeletal 13 [K07604]
  118289140: keratin, type I cytoskeletal 13-like [K07604]
  118289144: keratin, type I cytoskeletal 50 kDa-like [K07604]
  118305315: keratin, type I cytoskeletal 18 isoform X1 [K07604]
  118309093: keratin, type I cytoskeletal 18 [K07604]
  118312216: keratin, type I cytoskeletal 50 kDa-like [K07604]
  krt15 (118312217): keratin, type I cytoskeletal 15 [K07604]
  krt94 (118312218): keratin 94 [K07604]
  krt98 (118312219): keratin 98 [K07604]
  118312964: keratin, type I cytoskeletal 19 [K07604]
  krt1-c5 (118313473): keratin, type 1, gene c5 [K07604]
  118316377: keratin, type I cytoskeletal 18-like [K07604]
  118316378: keratin, type I cytoskeletal 18 [K07604]
  118296057: keratin, type II cytoskeletal cochleal-like isoform X1 [K07605]
  118305398: keratin, type II cytoskeletal 8 isoform X1 [K07605]
  si:dkey-222f2.1 (118309595): intermediate filament protein ON3 [K07605]
  118309653: intermediate filament protein ON3 [K07605]
  118309973: keratin, type II cytoskeletal 8-like [K07605]
  118316250: intermediate filament protein ON3-like [K07605]
  118316271: keratin, type II cytoskeletal cochleal [K07605]
  118316273: keratin, type II cytoskeletal cochleal-like [K07605]
  118316376: intermediate filament protein ON3 [K07605]
  st14a (118299607): ST14 transmembrane serine protease matriptase a [K08670; EC 3.4.21.109]
  st14 (118300385): suppressor of tumorigenicity 14 protein homolog [K08670; EC 3.4.21.109]
  118316951: suppressor of tumorigenicity 14 protein [K08670; EC 3.4.21.109]
  pcsk6 (118302128): proprotein convertase subtilisin\/kexin type 6 isoform X1 [K08672; EC 3.4.21.-]
  ephx2 (118309409): bifunctional epoxide hydrolase 2 [K08726; EC 3.3.2.10, 3.1.3.76]
  slc27a4 (118284633): long-chain fatty acid transport protein 4 isoform X1 [K08745; EC 6.2.1.-]
  slc27a1a (118288795): long-chain fatty acid transport protein 1a [K08745; EC 6.2.1.-]
  118313108: long-chain fatty acid transport protein 1 isoform X1 [K08745; EC 6.2.1.-]
  jupb (118289263): junction plakoglobin [K10056]
  jupa (118312213): junction plakoglobin a [K10056]
  elovl1a (118311146): elongation of very long chain fatty acids protein 1a [K10247; EC 2.3.1.199]
  elovl1b (118317913): elongation of very long chain fatty acids protein 1b [K10247; EC 2.3.1.199]
  elovl4b (118290589): elongation of very long chain fatty acids protein 4b [K10249; EC 2.3.1.199]
  elovl8a (118311565): ELOVL fatty acid elongase 8a [K10249; EC 2.3.1.199]
  elovl4a (118314073): elongation of very long chain fatty acids protein 4a [K10249; EC 2.3.1.199]
  elovl8b (118318790): ELOVL fatty acid elongase 8b [K10249; EC 2.3.1.199]
  118310560: desmoplakin-like isoform X1 [K10381]
  dst (118283342): dystonin [K10382]
  evplb (118289492): envoplakin [K10383]
  evpla (118313185): envoplakin [K10383]
  ppl (118289029): periplakin [K10386]
  pkp1b (118310123): plakophilin 1 [K10387]
  pkp1a (118316690): plakophilin 1 [K10387]
  pleca (118292377): plectin [K10388]
  118310757: plectin [K10388]
  ppp2r3a (118286114): serine/threonine-protein phosphatase 2A regulatory subunit B'' [K11583]
  ppp2r3c (118286374): serine/threonine-protein phosphatase 2A regulatory subunit B'' [K11583]
  ppp2r3b (118320400): serine/threonine-protein phosphatase 2A regulatory subunit B'' [K11583]
  ppp2r5d (118284148): serine/threonine-protein phosphatase 2A 56 kDa regulatory subunit delta isoform isoform X1 [K11584]
  ppp2r5eb (118285914): protein phosphatase 2, regulatory subunit B', epsilon isoform X5 [K11584]
  ppp2r5ca (118286095): serine/threonine-protein phosphatase 2A 56 kDa regulatory subunit gamma isoform isoform X1 [K11584]
  ppp2r5cb (118290076): protein phosphatase 2, regulatory subunit B', gamma b isoform X1 [K11584]
  ppp2r5a (118290079): serine/threonine-protein phosphatase 2A 56 kDa regulatory subunit alpha isoform [K11584]
  ppp2r5b (118300163): serine/threonine-protein phosphatase 2A 56 kDa regulatory subunit beta isoform [K11584]
  pkp2 (118317468): plakophilin 2 [K12642]
  abhd5a (118302439): 1-acylglycerol-3-phosphate O-acyltransferase ABHD5 isoform X2 [K13699; EC 2.3.1.51]
  118311415: 1-acylglycerol-3-phosphate O-acyltransferase ABHD5-like isoform X3 [K13699; EC 2.3.1.51]
  col7a1 (118308916): collagen type VII alpha [K16628]
  gba2 (118320654): non-lysosomal glucosylceramidase [K17108; EC 3.2.1.45]
  s100a10a (118292475): protein S100-A10a [K17274]
  s100a10b (118298268): protein S100-A10b [K17274]
  118289740: hydroperoxide isomerase ALOXE3-like [K18684; EC 4.2.1.152, 5.4.4.7]
  118289741: hydroperoxide isomerase ALOXE3 [K18684; EC 4.2.1.152, 5.4.4.7]
  s100s (118292479): protein S100-A1 [K23758]
  s100t (118309148): protein S100-A1 [K23758]
  118292477: protein S100-A4 [K23761]
  118298426: protein S100-A6 [K23764]
  s100a11 (118292478): protein S100-A11/13 [K23765]
  s100u (118292084): protein S100-A16 [K23768]
  si:ch211-105c13.3 (118309158): protein S100-A16 [K23768]
  cers3a (118302196): ceramide synthase 2 [K24622; EC 2.3.1.297, 2.3.1.298]
  cers3b (118315359): ceramide synthase 2 [K24622; EC 2.3.1.297, 2.3.1.298]
  kaznb (118309301): kazrin [K28344]
  kazna (118316213): kazrin [K28344]
  118302269: plakophilin 3 [K28841]
  pkp3a (118315246): plakophilin 3 [K28841]

The pathway described above: Cornified envelope formation - Scophthalmus maximus (turbot)
KEGG pathway smau04382
Class: Organismal Systems > Development and regeneration
